Glycogen metabolism in Absidia glauca

Class: Glycan biosynthesis. Proteins placed by automatic annotation (unreviewed entries).

Other members. Genes: ABSGL_12365.1 scaffold 12745 (A0A163K4S4), ABSGL_00338.1 scaffold 492 (A0A163KNR1)
